UDP-N-acetyl-alpha-D-glucosamine biosynthesis in Bifidobacterium actinocoloniiforme DSM 22766

Class: Nucleotide-sugar biosynthesis. Proteins placed by automatic annotation (unreviewed entries).

Sub-pathway: UDP-N-acetyl-alpha-D-glucosamine from N-acetyl-alpha-D-glucosamine 1-phosphate
Step 1 of 1: UDP-N-acetylglucosamine diphosphorylase (EC 2.7.7.23); glucosamine-1-phosphate N-acetyltransferase (EC 2.3.1.157). Genes: glmU (BACT_0777, A0A086Z0M5)
  N-acetyl-alpha-D-glucosamine 1-phosphate + UTP + H(+) = UDP-N-acetyl-alpha-D-glucosamine + diphosphate [RHEA:13509]
  alpha-D-glucosamine 1-phosphate + acetyl-CoA = N-acetyl-alpha-D-glucosamine 1-phosphate + CoA + H(+) [RHEA:13725]
